Solute transport > primary active transport > P-type ATPase superfamily > P5 family > P5-type cation-transporting ATPase (MIA)
Marchantia polymorpha, MapMan bin assignment (PLAZA 5.0)

Identifier: 24.1.2.5.1
Parent bin: Solute transport > primary active transport > P-type ATPase superfamily > P5 family

Genes assigned to this bin (4):
Mapoly0155s0012, Mapoly0002s0327, Mapoly0013s0191, Mapoly0047s0098
